28087.13 (emmamglass/ProbioticsAndWomensHealth): Cysteine and methionine metabolism
Organism: Legionella sainthelensi
20 reactions and 22 genes.
The model file names no subsystems; reactions are grouped by the subsystem or pathway that their identifiers have in BiGG, VMH, KEGG or MetaCyc, so a group may be only a fragment of its pathway.
The model names genes by KEGG entries, such as lsh:CAB17_15710. These are probably homologs, not this organism's own genes.

1. L-Serine hydro-lyase (deaminating), EC 4.3.1.17
   L-Serine <=> Dehydroalanine + H2O  (cytosol)
   Genes: lsh:CAB17_15710

2. S-Methyl-5'-Thioadenosine:Phosphate S-Methyl-5-Thio-Alpha-D-Ribosyl-Transferase, EC 2.4.2.28
   methylthioribose-1-phosphate + Adenine => 5-Methylthioadenosine + Phosphate  (cytosol)
   Genes: tmr:Tmar_1098

3. Putrescine Aminopropyltransferase, EC 2.5.1.16
   S-Adenosylmethioninamine + Putrescine <=> Spermidine + H+ + 5-Methylthioadenosine  (cytosol)
   Genes: lha:LHA_1447

4. S-Adenosylmethioninamine:Spermidine 3-Aminopropyltransferase, EC 2.5.1.16, 2.5.1.22
   Spermine + H+ + 5-Methylthioadenosine <=> Spermidine + S-Adenosylmethioninamine  (cytosol)
   Genes: lha:LHA_1447

5. (R)-2-hydroxyacid:NAD+ oxidoreductase, EC 1.1.1.272, 1.1.1.337
   (2R)-3-Sulfolactate + NAD <=> 3-Sulfopyruvate + NADH + H+  (cytosol)
   Genes: lsh:CAB17_01030

6. L-Cysteate:2-oxoglutarate aminotransferase, EC 2.6.1.1
   2-Oxoglutarate + L-Cysteate <=> L-Glutamate + 3-Sulfopyruvate  (cytosol)
   Genes: lsh:CAB17_10915 or lsh:CAB17_03560

7. 3-Sulfino-L-Alanine:2-Oxoglutarate Aminotransferase, EC 2.6.1.1
   2-Oxoglutarate + 3-Sulfinoalanine <=> 3-Sulfinopyruvate + L-Glutamate  (cytosol)
   Genes: lsh:CAB17_10915 or lsh:CAB17_03560

8. CGT, EC 2.6.1.1, 2.6.1.3
   Mercaptopyruvate + L-Glutamate <=> 2-Oxoglutarate + L-Cysteine  (cytosol)
   Genes: lsh:CAB17_10915 or lsh:CAB17_03560

9. 2-keto-4-methylthiobutyrate transamination, EC 2.6.1.5, 2.6.1.57
   4-methylthio 2-oxobutyrate + L-Glutamate <=> 2-Oxoglutarate + L-Methionine  (cytosol)
   Genes: mdv:C5Q96_00430

10. Methionine Adenosyltransferase, EC 2.5.1.6
   H2O + ATP + L-Methionine => Phosphate + PPi + S-Adenosyl-L-methionine + H+  (cytosol)
   Genes: lsh:CAB17_17815

11. DNA (cytosine-5-)-methyltransferase, EC 2.1.1.37
   DNA cytosine + S-Adenosyl-L-methionine <=> DNA 5-methylcytosine + S-Adenosyl-homocysteine + H+  (cytosol)
   Genes: cfc:CFLV_04935 or echg:FY206_05140 or ank:AnaeK_3948

12. ADENOSYLHOMOCYSTEINASE-RXN, EC 3.3.1.1
   H2O + S-Adenosyl-homocysteine <=> Homocysteine + Adenosine  (cytosol)
   Genes: lsh:CAB17_09645 or lsh:CAB17_17810

13. 5-Methyltetrahydrofolate:L-homocysteine S-methyltransferase, EC 2.1.1.13
   5-Methyltetrahydrofolate + Homocysteine <=> L-Methionine + Tetrahydrofolate  (cytosol)
   Genes: mtt:Ftrac_3625

14. L-Cysteine Hydrogen-Sulfide-Lyase (Deaminating; Pyruvate-Forming), EC 4.1.99.1, 4.4.1.1, 4.4.1.28
   H2O + L-Cysteine => NH3 + Pyruvate + H+ + H2S  (cytosol)
   Genes: lsh:CAB17_08545 or tta:Theth_1508

15. L-Cystine L-Cysteine-Lyase (Deaminating), EC 4.4.1.1, 4.4.1.8
   L-Cystine + H2O <=> Thiocysteine + NH3 + Pyruvate  (cytosol)
   Genes: lsh:CAB17_08545 or tta:Theth_1508

16. 3-Mercaptopyruvate:cyanide sulfurtransferase, EC 2.8.1.2
   Sulfite + Mercaptopyruvate <=> Pyruvate + H2S2O3  (cytosol)
   Genes: mara:D0851_11880 or frc:KX01_414

17. Cysteine Synthase, EC 2.5.1.47, 2.5.1.65
   H2S + O-Acetyl-L-serine => Acetate + L-Cysteine  (cytosol)
   Genes: led:BBK82_30485 or lsh:CAB17_04680 or pfla:Pflav_073950

18. Beta-cystathionase, EC 4.4.1.8
   (2R)-2-azaniumyl-4-{[(2R)-2-azaniumyl-2-carboxylatoethyl]sulfanyl}butanoate + H2O => Homocysteine + NH3 + Pyruvate  (cytosol)
   Genes: lsh:CAB17_08545 or tta:Theth_1508

19. Homoserine O-Succinyltransferase, EC 2.3.1.46
   L-Homoserine + Succinyl-CoA => O-Succinyl-L-homoserine + CoA  (cytosol)
   Genes: lsh:CAB17_02460

20. Acetyl-CoA:L-homoserine O-acetyltransferase, EC 2.3.1.31
   Acetyl-CoA + L-Homoserine => O-Acetyl-L-homoserine + CoA  (cytosol)
   Genes: lsh:CAB17_02460